Pathway: Lysine biosynthesis - Thalassotalea psychrophila
KEGG pathway tpsy00300
Organism: Thalassotalea psychrophila (Prokaryotes > Bacteria > other Gammaproteobacteria > Thalassotalea)
Genes are placed on KEGG's reference pathway by orthology. The organism may not use every step.
Only part of this genome's gene assignments is listed here.
Class: Metabolism > Amino acid metabolism

Lysine biosynthesis, succinyl-DAP pathway, aspartate => lysine (module M00016, complete in this genome)
(1) L-Aspartate => 4-Phospho-L-aspartate. ATP + L-Aspartate <=> ADP + 4-Phospho-L-aspartate (R00480, EC 2.7.2.4). Catalysed by aspartate kinase: lysC (RGQ13_08840), RGQ13_15050; bifunctional aspartokinase / homoserine dehydrogenase 1: thrA (RGQ13_04100); bifunctional aspartokinase / homoserine dehydrogenase 2: metL (RGQ13_18635).
(2) 4-Phospho-L-aspartate => L-Aspartate 4-semialdehyde. L-Aspartate 4-semialdehyde + Orthophosphate + NADP+ <=> 4-Phospho-L-aspartate + NADPH + H+ (R02291, EC 1.2.1.11). Catalysed by aspartate-semialdehyde dehydrogenase: RGQ13_05750.
(3) L-Aspartate 4-semialdehyde => (2S,4S)-4-Hydroxy-2,3,4,5-tetrahydrodipicolinate. L-Aspartate 4-semialdehyde + Pyruvate <=> (2S,4S)-4-Hydroxy-2,3,4,5-tetrahydrodipicolinate + H2O (R10147, EC 4.3.3.7). Catalysed by 4-hydroxy-tetrahydrodipicolinate synthase: dapA (RGQ13_02620), dapA (RGQ13_16210).
(4) (2S,4S)-4-Hydroxy-2,3,4,5-tetrahydrodipicolinate => 2,3,4,5-Tetrahydrodipicolinate. 2,3,4,5-Tetrahydrodipicolinate + NAD+ + H2O <=> (2S,4S)-4-Hydroxy-2,3,4,5-tetrahydrodipicolinate + NADH + H+ (R04198, EC 1.17.1.8). Catalysed by 4-hydroxy-tetrahydrodipicolinate reductase: dapB (RGQ13_12380). Alternatively: 2,3,4,5-Tetrahydrodipicolinate + NADP+ + H2O <=> (2S,4S)-4-Hydroxy-2,3,4,5-tetrahydrodipicolinate + NADPH + H+ (R04199, EC 1.17.1.8). Catalysed by 4-hydroxy-tetrahydrodipicolinate reductase: dapB.
(5) 2,3,4,5-Tetrahydrodipicolinate => N-Succinyl-2-L-amino-6-oxoheptanedioate. Succinyl-CoA + 2,3,4,5-Tetrahydrodipicolinate + H2O <=> CoA + N-Succinyl-2-L-amino-6-oxoheptanedioate (R04365, EC 2.3.1.117). Catalysed by 2,3,4,5-tetrahydropyridine-2,6-dicarboxylate N-succinyltransferase: dapD (RGQ13_06805).
(6) N-Succinyl-2-L-amino-6-oxoheptanedioate <=> N-Succinyl-LL-2,6-diaminoheptanedioate. N-Succinyl-LL-2,6-diaminoheptanedioate + 2-Oxoglutarate <=> N-Succinyl-2-L-amino-6-oxoheptanedioate + L-Glutamate (R04475, EC 2.6.1.17). Catalysed by acetylornithine/N-succinyldiaminopimelate aminotransferase: RGQ13_17135.
(7) N-Succinyl-LL-2,6-diaminoheptanedioate => LL-2,6-Diaminoheptanedioate. N-Succinyl-LL-2,6-diaminoheptanedioate + H2O <=> Succinate + LL-2,6-Diaminoheptanedioate (R02734, EC 3.5.1.18). Catalysed by succinyl-diaminopimelate desuccinylase: dapE (RGQ13_07210).
(8) LL-2,6-Diaminoheptanedioate <=> meso-2,6-Diaminoheptanedioate (R02735, EC 5.1.1.7). Catalysed by diaminopimelate epimerase: dapF (RGQ13_17835).
(9) meso-2,6-Diaminoheptanedioate => L-Lysine. meso-2,6-Diaminoheptanedioate <=> L-Lysine + CO2 (R00451, EC 4.1.1.20). Catalysed by diaminopimelate decarboxylase: RGQ13_10320, lysA (RGQ13_17840).

Further reactions
* N6-(L-1,3-Dicarboxypropyl)-L-lysine <=> L-Lysine. N6-(L-1,3-Dicarboxypropyl)-L-lysine + NAD+ + H2O <=> L-Lysine + 2-Oxoglutarate + NADH + H+ (R00715, EC 1.5.1.7). Catalysed by saccharopine dehydrogenase (NAD+, L-lysine forming): RGQ13_04340.
* meso-2,6-Diaminoheptanedioate => UDP-N-acetylmuramoyl-L-alanyl-gamma-D-glutamyl-meso-2,6-diaminopimelate. ATP + UDP-N-acetylmuramoyl-L-alanyl-D-glutamate + meso-2,6-Diaminoheptanedioate <=> ADP + Orthophosphate + UDP-N-acetylmuramoyl-L-alanyl-gamma-D-glutamyl-meso-2,6-diaminopimelate (R02788, EC 6.3.2.13). Catalysed by UDP-N-acetylmuramoyl-L-alanyl-D-glutamate--2,6-diaminopimelate ligase: RGQ13_03010.
* UDP-N-acetylmuramoyl-L-alanyl-gamma-D-glutamyl-meso-2,6-diaminopimelate => UDP-N-acetylmuramoyl-L-alanyl-D-glutamyl-6-carboxy-L-lysyl-D-alanyl-D-alanine. ATP + UDP-N-acetylmuramoyl-L-alanyl-gamma-D-glutamyl-meso-2,6-diaminopimelate + D-Alanyl-D-alanine <=> ADP + Orthophosphate + UDP-N-acetylmuramoyl-L-alanyl-D-glutamyl-6-carboxy-L-lysyl-D-alanyl-D-alanine (R04617, EC 6.3.2.10). Catalysed by UDP-N-acetylmuramoyl-tripeptide--D-alanyl-D-alanine ligase: murF (RGQ13_03015).
* L-Homoserine <=> L-Aspartate 4-semialdehyde. L-Homoserine + NAD+ <=> L-Aspartate 4-semialdehyde + NADH + H+ (R01773, EC 1.1.1.3). Catalysed by bifunctional aspartokinase / homoserine dehydrogenase 1: thrA; bifunctional aspartokinase / homoserine dehydrogenase 2: metL.
* L-Homoserine <=> L-Aspartate 4-semialdehyde. L-Homoserine + NADP+ <=> L-Aspartate 4-semialdehyde + NADPH + H+ (R01775, EC 1.1.1.3). Catalysed by bifunctional aspartokinase / homoserine dehydrogenase 1: thrA; bifunctional aspartokinase / homoserine dehydrogenase 2: metL.

Modules complete in this genome
* Lysine biosynthesis, succinyl-DAP pathway, aspartate => lysine (M00016)
